KBase model GCF_000981505.1: beta-Alanine metabolism
Organism: Candidatus Methylopumilus planktonicus
3 reactions and 3 genes.
The model file names no subsystems; reactions are grouped by the subsystem or pathway that their identifiers have in BiGG, VMH, KEGG or MetaCyc, so a group may be only a fragment of its pathway.

reaction | equation | compartment | EC | gene rule | PMID
rxn00346_c0: L-aspartate 1-carboxy-lyase (beta-alanine-forming) | L-Aspartate + H+ -> CO2 + beta-Alanine | cytosol | 4.1.1.11, 4.1.1.15 | BN1208_RS05590 | -
rxn00653_c0: 3-aminopropanal:NAD+ oxidoreductase | NADH + 2 H+ + beta-Alanine <-> H2O + NAD + 3-Aminopropanal | cytosol | 1.2.1.-, 1.2.1.19, 1.2.1.3 | BN1208_RS04360 | -
rxn01791_c0: (R)-Pantoate:beta-alanine ligase (AMP-forming) | ATP + beta-Alanine + Pantoate -> PPi + AMP + 2 H+ + PAN | cytosol | 6.3.2.1 | BN1208_RS05585 | -